RNA processing > messenger ribonucleoparticle (mRNP) export > TREX/THO mRNP trafficking complex > THO subcomplex > component THOC6
Hordeum vulgare, MapMan bin assignment (PLAZA 5.0)

Identifier: 16.10.1.1.5
Parent bin: RNA processing > messenger ribonucleoparticle (mRNP) export > TREX/THO mRNP trafficking complex > THO subcomplex

Genes assigned to this bin (1):
- Horvu_MOREX_5H01G325600
